One subsystem of AGORA2 Eggerthella lenta CC86D54, a genome-scale metabolic model of Eggerthella lenta CC86D54, version 2.01: 3 reactions and 6 genes.

reaction | equation | compartment | EC | gene rule | PMID
Guanine Phosphoribosyltransferase | Guanine + 5-Phospho-alpha-D-ribose 1-diphosphate → GMP + Diphosphate | cytosol | 2.4.2.22, 2.4.2.7, 2.4.2.8 | Eggerthella_lenta_CC86D54.CDS.2209_CDS or Eggerthella_lenta_CC86D54.CDS.2209 | -
Hypoxanthine Phosphoribosyltransferase (Hypoxanthine) | Hypoxanthine + 5-Phospho-alpha-D-ribose 1-diphosphate → IMP + Diphosphate | cytosol | 2.4.2.8 | Eggerthella_lenta_CC86D54.CDS.2209 or Eggerthella_lenta_CC86D54.CDS.2209_CDS | -
uracil phosphoribosyltransferase | 5-Phospho-alpha-D-ribose 1-diphosphate + uracil → Diphosphate + UMP | cytosol | 2.4.2.9 | (Eggerthella_lenta_CC86D54.CDS.1134_CDS or Eggerthella_lenta_CC86D54.CDS.1134) and (Eggerthella_lenta_CC86D54.CDS.1134 or Eggerthella_lenta_CC86D54.CDS.410 or Eggerthella_lenta_CC86D54.CDS.1134_CDS or Eggerthella_lenta_CC86D54.CDS.410_CDS) | -

Subsystem: Nucleotide salvage pathway